Ipmk
Organism: Mus musculus (translated from human by orthology)
Evidence: text mining, prediction, high-throughput screens or automatic expansion of pathway diagrams; not curated as such by hand
Identifier: D3YWA2

Text-mined or predicted regulation:
- Hif1a (Hypoxia-inducible factor 1-alpha) regulates transcription of Ipmk [ARACNe-GTEx, HTRIdb, PAZAR, DoRothEA confidence D; PMID 19828020]
- Transcription factors without a cited paper, each regulates transcription of Ipmk: Cebpa, Ctcf, E2f4, Egr1, Esr1, Ets1, Fos, Foxa1, Gata2, Gata3, Hnf4a, Prdm14, Sox2, Stat1, Tfap2c, Tp53 [PAZAR, DoRothEA confidence D]; Foxj2, Mxi1, Nrf1, Snapc4 [ReMap, DoRothEA confidence D]